Type IV secretion system in Euzebyella marina RN62

Genome GCF_003687485.1 (Bacteroidota); 2 of 18 orthologous groups present.

- VirB4, Type IV secretion system ATPase VirB4 (COG3451): D1013_RS03350 (WP_121847537.1, 800 aa), D1013_RS07925 (WP_121848320.1, 868 aa), D1013_RS09290 (WP_121848558.1, 806 aa)
- VirD4, Type IV secretion/DNA transfer system ATPase VirD4/TraG/TraD (COG3505): D1013_RS03305 (WP_121847528.1, 481 aa), D1013_RS07960 (WP_162987839.1, 710 aa), D1013_RS09185 (WP_121848537.1, 528 aa)
Not found in this genome: VirB1 (COG6031), VirB2 (COG3838), VirB3 (COG3702), VirB5 (COG6032), VirB6 (COG3704), VirB7 (COG6033), VirB8 (COG3736), VirB9 (COG3504), VirB10 (COG2948), VirB11 (COG0630), VirD2 (COG3843), VirJ (COG3946), TraF (COG4959), TrbD (COG5268), TrbF (COG3701), TrbL (COG3846)
